# Glycolysis / Gluconeogenesis - Staphylococcus lloydii
KEGG pathway sllo00010
Organism: Staphylococcus lloydii (Prokaryotes > Bacteria > Bacilli > Staphylococcus)
Genes are placed on KEGG's reference pathway by orthology. The organism may not use every step.
Class: Metabolism > Carbohydrate metabolism

Glycolysis (Embden-Meyerhof pathway), glucose => pyruvate (module M00001, complete in this genome):
Step 1: alpha-D-Glucose => alpha-D-Glucose 6-phosphate. ATP + alpha-D-Glucose <=> ADP + alpha-D-Glucose 6-phosphate (R01786, EC 2.7.1.2). Catalysed by glucokinase: ISP08_06495.
Step 2: alpha-D-Glucose 6-phosphate <=> D-Fructose 6-phosphate (R13199, EC 5.3.1.9). Catalysed by glucose-6-phosphate isomerase: ISP08_09115.
Step 3: D-Fructose 6-phosphate => D-Fructose 1,6-bisphosphate. ATP + D-Fructose 6-phosphate <=> ADP + D-Fructose 1,6-bisphosphate (R00756, EC 2.7.1.11). Catalysed by 6-phosphofructokinase 1: pfkA (ISP08_05790).
Step 4: D-Fructose 1,6-bisphosphate <=> Glycerone phosphate + D-Glyceraldehyde 3-phosphate (R01068, EC 4.1.2.13). Catalysed by fructose-bisphosphate aldolase, class I: ISP08_01800; fructose-bisphosphate aldolase, class II: ISP08_04010.
Step 5: Glycerone phosphate <=> D-Glyceraldehyde 3-phosphate. D-Glyceraldehyde 3-phosphate <=> Glycerone phosphate (R01015, EC 5.3.1.1). Catalysed by triosephosphate isomerase (TIM): ISP08_09885.
Step 6: D-Glyceraldehyde 3-phosphate <=> 3-Phospho-D-glyceroyl phosphate. D-Glyceraldehyde 3-phosphate + Orthophosphate + NAD+ <=> 3-Phospho-D-glyceroyl phosphate + NADH + H+ (R01061, EC 1.2.1.12, 1.2.1.59). Catalysed by glyceraldehyde 3-phosphate dehydrogenase (phosphorylating): gap (ISP08_09895); glyceraldehyde-3-phosphate dehydrogenase (NAD(P)+) (phosphorylating): gap (ISP08_05840). Alternatively: D-Glyceraldehyde 3-phosphate + Orthophosphate + NADP+ <=> 3-Phospho-D-glyceroyl phosphate + NADPH + H+ (R01063, EC 1.2.1.59). Catalysed by glyceraldehyde-3-phosphate dehydrogenase (NAD(P)+) (phosphorylating): gap.
Step 7: 3-Phospho-D-glyceroyl phosphate <=> 3-Phospho-D-glycerate. ATP + 3-Phospho-D-glycerate <=> ADP + 3-Phospho-D-glyceroyl phosphate (R01512, EC 2.7.2.3). Catalysed by phosphoglycerate kinase: ISP08_09890.
Step 8: 3-Phospho-D-glycerate <=> 2-Phospho-D-glycerate. 2-Phospho-D-glycerate <=> 3-Phospho-D-glycerate (R01518, EC 5.4.2.11, 5.4.2.12). Catalysed by 2,3-bisphosphoglycerate-dependent phosphoglycerate mutase: ISP08_02745, ISP08_12255; 2,3-bisphosphoglycerate-independent phosphoglycerate mutase: ISP08_09880.
Step 9: 2-Phospho-D-glycerate <=> Phosphoenolpyruvate. 2-Phospho-D-glycerate <=> Phosphoenolpyruvate + H2O (R00658, EC 4.2.1.11). Catalysed by enolase 1/2/3: eno (ISP08_09875).
Step 10: Phosphoenolpyruvate => Pyruvate. ATP + Pyruvate <=> ADP + Phosphoenolpyruvate (R00200, EC 2.7.1.40). Catalysed by pyruvate kinase: pyk (ISP08_05795).

Gluconeogenesis, oxaloacetate => fructose-6P (module M00003, complete in this genome):
Step 1: Oxaloacetate => Phosphoenolpyruvate. ATP + Oxaloacetate <=> ADP + Phosphoenolpyruvate + CO2 (R00341, EC 4.1.1.49). Catalysed by phosphoenolpyruvate carboxykinase (ATP): pckA (ISP08_05355).
Step 2: Phosphoenolpyruvate <=> 2-Phospho-D-glycerate. Reaction R00658 (eno), as in step 9 of module M00001.
Step 3: 2-Phospho-D-glycerate <=> 3-Phospho-D-glycerate. Reaction R01518 (ISP08_02745, ISP08_12255, ISP08_09880), as in step 8 of module M00001.
Step 4: 3-Phospho-D-glycerate <=> 3-Phospho-D-glyceroyl phosphate. Reaction R01512 (ISP08_09890), as in step 7 of module M00001.
Step 5: 3-Phospho-D-glyceroyl phosphate <=> D-Glyceraldehyde 3-phosphate. Reaction R01061 (gap), as in step 6 of module M00001. Alternatively: Reaction R01063 (gap), as in step 6 of module M00001.
Step 6: D-Glyceraldehyde 3-phosphate <=> Glycerone phosphate. Reaction R01015 (ISP08_09885), as in step 5 of module M00001.
Step 7: Glycerone phosphate + D-Glyceraldehyde 3-phosphate <=> D-Fructose 1,6-bisphosphate. Reaction R01068 (ISP08_01800, ISP08_04010), as in step 4 of module M00001.
Step 8: D-Fructose 1,6-bisphosphate => D-Fructose 6-phosphate. D-Fructose 1,6-bisphosphate + H2O <=> D-Fructose 6-phosphate + Orthophosphate (R00762, EC 3.1.3.11). Catalysed by fructose-1,6-bisphosphatase III: ISP08_02475.

Pyruvate oxidation, pyruvate => acetyl-CoA (module M00307, complete in this genome):
Step 1: Pyruvate + Thiamin diphosphate => 2-(alpha-Hydroxyethyl)thiamine diphosphate. Pyruvate + Thiamin diphosphate <=> 2-(alpha-Hydroxyethyl)thiamine diphosphate + CO2 (R00014, EC 1.2.4.1). Catalysed by pyruvate dehydrogenase E1 component subunit alpha: pdhA (ISP08_08545); pyruvate dehydrogenase E1 component subunit beta: ISP08_08540.
Step 2: 2-(alpha-Hydroxyethyl)thiamine diphosphate + Enzyme N6-(lipoyl)lysine <=> [Dihydrolipoyllysine-residue acetyltransferase] S-acetyldihydrolipoyllysine + Thiamin diphosphate (R03270, EC 1.2.4.1). Catalysed by pyruvate dehydrogenase E1 component subunit alpha: pdhA; pyruvate dehydrogenase E1 component subunit beta: ISP08_08540.
Step 3: [Dihydrolipoyllysine-residue acetyltransferase] S-acetyldihydrolipoyllysine <=> Acetyl-CoA + Enzyme N6-(dihydrolipoyl)lysine. Acetyl-CoA + Enzyme N6-(dihydrolipoyl)lysine <=> CoA + [Dihydrolipoyllysine-residue acetyltransferase] S-acetyldihydrolipoyllysine (R02569, EC 2.3.1.12). Catalysed by pyruvate dehydrogenase E2 component (dihydrolipoyllysine-residue acetyltransferase): ISP08_08535.
- Alternative to steps 1-3: Pyruvate => Acetyl-CoA. Pyruvate + CoA + NAD+ <=> Acetyl-CoA + CO2 + NADH + H+ (R00209, EC 1.2.1.104). Catalysed by pyruvate dehydrogenase E1 component subunit alpha: pdhA; pyruvate dehydrogenase E1 component subunit beta: ISP08_08540; dihydrolipoyl dehydrogenase: lpdA (ISP08_06635), lpdA (ISP08_08530); pyruvate dehydrogenase E2 component (dihydrolipoyllysine-residue acetyltransferase): ISP08_08535. Alternatively: 2 Reduced ferredoxin + Acetyl-CoA + CO2 + 2 H+ <=> 2 Oxidized ferredoxin + Pyruvate + CoA (R01196, EC 1.2.7.11). Catalysed by 2-oxoglutarate/2-oxoacid ferredoxin oxidoreductase subunit alpha: ISP08_07660; 2-oxoglutarate/2-oxoacid ferredoxin oxidoreductase subunit beta: ISP08_07655.
Step 4: Enzyme N6-(dihydrolipoyl)lysine <=> Enzyme N6-(lipoyl)lysine. Enzyme N6-(dihydrolipoyl)lysine + NAD+ <=> Enzyme N6-(lipoyl)lysine + NADH + H+ (R07618, EC 1.8.1.4). Catalysed by dihydrolipoyl dehydrogenase: lpdA.

Further reactions:
- alpha-D-Glucose <=> beta-D-Glucose (R01602, EC 5.1.3.3). Catalysed by aldose 1-epimerase: ISP08_03080.
- beta-D-Glucose => beta-D-Glucose 6-phosphate. ATP + beta-D-Glucose <=> ADP + beta-D-Glucose 6-phosphate (R01600, EC 2.7.1.2). Catalysed by glucokinase: ISP08_06495.
- alpha-D-Glucose 6-phosphate <=> beta-D-Glucose 6-phosphate (R02739, EC 5.3.1.9). Catalysed by glucose-6-phosphate isomerase: ISP08_09115.
- alpha-D-Glucose 6-phosphate <=> beta-D-Fructose 6-phosphate (R02740, EC 5.3.1.9). Catalysed by glucose-6-phosphate isomerase: ISP08_09115.
- Pyruvate <=> Phosphoenolpyruvate. ATP + Pyruvate + Orthophosphate <=> AMP + Phosphoenolpyruvate + Diphosphate (R00206, EC 2.7.9.1). Catalysed by pyruvate, orthophosphate dikinase: ISP08_01770.
- Acetate => Acetyl-CoA. ATP + Acetate + CoA <=> AMP + Diphosphate + Acetyl-CoA (R00235, EC 6.2.1.1). Catalysed by acetyl-CoA synthetase: acsA (ISP08_05610), ISP08_12140.
- Acetaldehyde <=> Acetate. Acetaldehyde + NAD+ + H2O <=> Acetate + NADH + H+ (R00710, EC 1.2.1.3). Catalysed by aldehyde dehydrogenase (NAD+): ISP08_01040, ISP08_04025.
- Acetaldehyde <=> Acetate. Acetaldehyde + NADP+ + H2O <=> Acetate + NADPH + H+ (R00711, EC 1.2.1.-). Catalysed by aldehyde dehydrogenase: ISP08_01580.
- (S)-Lactate <=> Pyruvate. (S)-Lactate + NAD+ <=> Pyruvate + NADH + H+ (R00703, EC 1.1.1.27). Catalysed by L-lactate dehydrogenase: ISP08_05465, ISP08_10830.
- Ethanol <=> Acetaldehyde. Ethanol + NADP+ <=> Acetaldehyde + NADPH + H+ (R00746, EC 1.1.1.2). Catalysed by alcohol dehydrogenase (NADP+): ISP08_00770.
- D-Glucose 1-phosphate <=> alpha-D-Glucose 6-phosphate (R00959, EC 5.4.2.2). Catalysed by phosphoglucomutase: ISP08_08730.
- D-Glucose => alpha-D-Glucose 6-phosphate. Protein N(pi)-phospho-L-histidine + D-Glucose <=> Protein histidine + alpha-D-Glucose 6-phosphate (R02738, EC 2.7.1.199). Catalysed by sugar PTS system EIIA component: ISP08_07035; maltose/glucose PTS system EIICB component: ISP08_02380; glucose PTS system EIICBA or EIICB component: ISP08_02285.
- Salicin => Salicin 6-phosphate. Protein N(pi)-phospho-L-histidine + Salicin <=> Protein histidine + Salicin 6-phosphate (R04394, EC 2.7.1.-). Catalysed by sugar PTS system EIIA component: ISP08_07035.
- Arbutin => Arbutin 6-phosphate. Protein N(pi)-phospho-L-histidine + Arbutin <=> Protein histidine + Arbutin 6-phosphate (R05132, EC 2.7.1.-). Catalysed by sugar PTS system EIIA component: ISP08_07035.

Modules complete in this genome:
- Glycolysis, core module involving three-carbon compounds (M00002)
- Gluconeogenesis, oxaloacetate => fructose-6P (M00003)
- Glycolysis (Embden-Meyerhof pathway), glucose => pyruvate (M00001)
- Pyruvate oxidation, pyruvate => acetyl-CoA (M00307)
